A KEGG organism pathway
Organism: Aliarcobacter thereius (Prokaryotes > Bacteria > Campylobacterota > Aliarcobacter)
The steps and any description are KEGG's general ones. This genome's genes are matched to them by orthology.

Reaction sequence 1 (genes listed for only part of it)
Step 1: Pyruvate => (R)-2-Methylmalate. Reaction R07399. No gene is listed for this step.
Step 2: (R)-2-Methylmalate <=> 2-Methylmaleate. (R)-2-Methylmalate <=> 2-Methylmaleate + H2O (R03896, EC 4.2.1.35). Catalysed by 3-isopropylmalate/(R)-2-methylmalate dehydratase large subunit: leuC (ATH_0160); 3-isopropylmalate/(R)-2-methylmalate dehydratase small subunit: leuD (ATH_0669).
Step 3: 2-Methylmaleate <=> D-erythro-3-Methylmalate. 2-Methylmaleate + H2O <=> D-erythro-3-Methylmalate (R03898, EC 4.2.1.35). Catalysed by 3-isopropylmalate/(R)-2-methylmalate dehydratase large subunit: leuC; 3-isopropylmalate/(R)-2-methylmalate dehydratase small subunit: leuD.
Step 4: D-erythro-3-Methylmalate <=> 2-Oxobutanoate. 2-Oxobutanoate + CO2 + NADH + H+ <=> D-erythro-3-Methylmalate + NAD+ (R00994, EC 1.1.1.85). Catalysed by 3-isopropylmalate dehydrogenase: leuB (ATH_0670).

Further reactions
* Pyruvate => (S)-2-Acetolactate. (S)-2-Acetolactate + CO2 <=> 2 Pyruvate (R00226, EC 2.2.1.6). Catalysed by acetolactate synthase I/II/III large subunit: ilvI (ATH_0879), als (ATH_1922); acetolactate synthase I/III small subunit: ilvH (ATH_0880).
* L-erythro-3-Methylmalyl-CoA <=> 2-Methylfumaryl-CoA. L-erythro-3-Methylmalyl-CoA <=> 2-Methylfumaryl-CoA + H2O (R05076, EC 4.2.1.148). Catalysed by 2-methylfumaryl-CoA hydratase: ATH_0463.

This pathway is C5-Branched dibasic acid metabolism - Aliarcobacter thereius.
KEGG pathway athr00660
Class: Metabolism > Carbohydrate metabolism
